Membrane Lipid Metabolism in Williamwhitmania taraxaci A7P 90m
Subsystem of EMBL GEMs Williamwhitmania taraxaci A7P 90m, a genome-scale metabolic model of Williamwhitmania taraxaci A7P 90m. It holds 40 reactions and 16 genes.
The model file names no subsystems; reactions are grouped by the subsystem or pathway that their identifiers have in BiGG, VMH, KEGG or MetaCyc, so a group may be only a fragment of its pathway.

reaction | equation | compartment | EC | gene rule | PMID
ACOAD1f: Acyl-CoA dehydrogenase (butanoyl-CoA) | Butanoyl-CoA + Flavin adenine dinucleotide oxidized <=> Crotonoyl-CoA + Flavin adenine dinucleotide reduced | cytosol | 1.3.99.3 | WP_092435638.1 or WP_092440453.1 | -
ECOAH1: 3-hydroxyacyl-CoA dehydratase (3-hydroxybutanoyl-CoA) | (S)-3-Hydroxybutanoyl-CoA <=> Crotonoyl-CoA + H2O | cytosol | 4.2.1.55 | WP_092436905.1 | -
ACOAD2f: Acyl-CoA dehydrogenase (hexanoyl-CoA) | Flavin adenine dinucleotide oxidized + Hexanoyl-CoA (n-C6:0CoA) <=> Flavin adenine dinucleotide reduced + Trans-Hex-2-enoyl-CoA | cytosol | 1.3.99.3 | WP_092435638.1 or WP_092440453.1 | -
ECOAH2: 3-hydroxyacyl-CoA dehydratase (3-hydroxyhexanoyl-CoA) | (S)-3-Hydroxyhexanoyl-CoA <=> H2O + Trans-Hex-2-enoyl-CoA | cytosol | 4.2.1.74 | WP_092436905.1 | -
ACOAD3f: Acyl-CoA dehydrogenase (octanoyl-CoA) | Flavin adenine dinucleotide oxidized + Octanoyl-CoA (n-C8:0CoA) <=> Flavin adenine dinucleotide reduced + Trans-Oct-2-enoyl-CoA | cytosol | 1.3.99.3 | WP_092440453.1 | -
ECOAH3: 3-hydroxyacyl-CoA dehydratase (3-hydroxyoctanoyl-CoA) | (S)-3-Hydroxyoctanoyl-CoA <=> H2O + Trans-Oct-2-enoyl-CoA | cytosol | 4.2.1.74 | WP_092436905.1 | -
ACOAD4f: Acyl-CoA dehydrogenase (decanoyl-CoA) | Decanoyl-CoA (n-C10:0CoA) + Flavin adenine dinucleotide oxidized <=> Trans-Dec-2-enoyl-CoA + Flavin adenine dinucleotide reduced | cytosol | 1.3.99.3 | WP_092440453.1 | -
ECOAH4: 3-hydroxyacyl-CoA dehydratase (3-hydroxydecanoyl-CoA) | (S)-3-Hydroxydecanoyl-CoA <=> Trans-Dec-2-enoyl-CoA + H2O | cytosol | 4.2.1.74 | WP_092436905.1 | -
ACOAD5f: Acyl-CoA dehydrogenase (dodecanoyl-CoA) | Dodecanoyl-CoA (n-C12:0CoA) + Flavin adenine dinucleotide oxidized => Trans-Dodec-2-enoyl-CoA + Flavin adenine dinucleotide reduced | cytosol | 1.3.99.3 | WP_092440453.1 | -
ECOAH5: 3-hydroxyacyl-CoA dehydratase (3-hydroxydodecanoyl-CoA) | (S)-3-Hydroxydodecanoyl-CoA <=> Trans-Dodec-2-enoyl-CoA + H2O | cytosol | 4.2.1.74 | WP_092436905.1 | -
ACOAD6f: Acyl-CoA dehydrogenase (tetradecanoyl-CoA) | Flavin adenine dinucleotide oxidized + Tetradecanoyl-CoA (n-C14:0CoA) <=> Flavin adenine dinucleotide reduced + Trans-Tetradec-2-enoyl-CoA | cytosol | 1.3.99.3 | WP_092440453.1 | -
CTECOAI6: 3-cis-2-trans-enoyl-CoA isomerase | Tetradecenoyl-CoA (n-C14:1CoA) <=> Trans-Tetradec-2-enoyl-CoA | cytosol | 5.3.3.8 | WP_092436905.1 or WP_092437134.1 | -
ECOAH6: 3-hydroxyacyl-CoA dehydratase (3-hydroxytetradecanoyl-CoA) | (S)-3-Hydroxytetradecanoyl-CoA <=> H2O + Trans-Tetradec-2-enoyl-CoA | cytosol | 4.2.1.74 | WP_092436905.1 | -
ACOAD8f: Acyl-CoA dehydrogenase (octadecanoyl-CoA) | Flavin adenine dinucleotide oxidized + Stearoyl-CoA (n-C18:0CoA) <=> Flavin adenine dinucleotide reduced + Trans-Octadec-2-enoyl-CoA | cytosol | - | WP_092440453.1 | -
CTECOAI8: 3-cis-2-trans-enoyl-CoA isomerase | Octadecenoyl-CoA (n-C18:1CoA) <=> Trans-Octadec-2-enoyl-CoA | cytosol | 5.3.3.8 | WP_092436905.1 or WP_092437134.1 | -
ECOAH8: 3-hydroxyacyl-CoA dehydratase (3-hydroxyoctadecanoyl-CoA) | (S)-3-Hydroxyoctadecanoyl-CoA <=> H2O + Trans-Octadec-2-enoyl-CoA | cytosol | 4.2.1.134 | WP_092436905.1 | -
CTECOAI7: 3-cis-2-trans-enoyl-CoA isomerase | Hexadecenoyl-CoA (n-C16:1CoA) <=> Trans-Hexadec-2-enoyl-CoA | cytosol | 5.3.3.8 | WP_092436905.1 or WP_092437134.1 | -
ACOAD7f: Acyl-CoA dehydrogenase (hexadecanoyl-CoA) | Flavin adenine dinucleotide oxidized + Palmitoyl-CoA (n-C16:0CoA) <=> Flavin adenine dinucleotide reduced + Trans-Hexadec-2-enoyl-CoA | cytosol | 1.3.99.3 | WP_092440453.1 | -
ECOAH7: 3-hydroxyacyl-CoA dehydratase (3-hydroxyhexadecanoyl-CoA) | (S)-3-Hydroxyhexadecanoyl-CoA <=> H2O + Trans-Hexadec-2-enoyl-CoA | cytosol | 4.2.1.74 | WP_092436905.1 | -
HACD1i: 3-hydroxyacyl-CoA dehydrogenase (acetoacetyl-CoA) | (S)-3-Hydroxybutanoyl-CoA + Nicotinamide adenine dinucleotide => Acetoacetyl-CoA + H+ + Nicotinamide adenine dinucleotide - reduced | cytosol | 1.1.1.35 | WP_092437134.1 | -
ACACT1r: Acetyl-CoA C-acetyltransferase | 2 Acetyl-CoA <=> Acetoacetyl-CoA + Coenzyme A | cytosol | 2.3.1.9 | WP_092436909.1 | -
HACD2i: 3-hydroxyacyl-CoA dehydrogenase (3-oxohexanoyl-CoA) | (S)-3-Hydroxyhexanoyl-CoA + Nicotinamide adenine dinucleotide => 3-Oxohexanoyl-CoA + H+ + Nicotinamide adenine dinucleotide - reduced | cytosol | 1.1.1.35 | WP_092437134.1 | -
ACACT2r: Acetyl-CoA C-acyltransferase (butanoyl-CoA) (r) | Acetyl-CoA + Butanoyl-CoA <=> 3-Oxohexanoyl-CoA + Coenzyme A | cytosol | 2.3.1.9 | WP_092436909.1 | -
HACD3i: 3-hydroxyacyl-CoA dehydrogenase (3-oxooctanoyl-CoA) | (S)-3-Hydroxyoctanoyl-CoA + Nicotinamide adenine dinucleotide => 3-Oxooctanoyl-CoA + H+ + Nicotinamide adenine dinucleotide - reduced | cytosol | 1.1.1.35 | WP_092437134.1 | -
ACACT3r: Acetyl-CoA C-acyltransferase (hexanoyl-CoA) (r) | Acetyl-CoA + Hexanoyl-CoA (n-C6:0CoA) <=> 3-Oxooctanoyl-CoA + Coenzyme A | cytosol | 2.3.1.9 | - | -
HACD4i: 3-hydroxyacyl-CoA dehydrogenase (3-oxodecanoyl-CoA) | (S)-3-Hydroxydecanoyl-CoA + Nicotinamide adenine dinucleotide => 3-Oxodecanoyl-CoA + H+ + Nicotinamide adenine dinucleotide - reduced | cytosol | 1.1.1.35 | WP_092437134.1 | -
HACD5i: 3-hydroxyacyl-CoA dehydrogenase (3-oxododecanoyl-CoA) | (S)-3-Hydroxydodecanoyl-CoA + Nicotinamide adenine dinucleotide => 3-Oxododecanoyl-CoA + H+ + Nicotinamide adenine dinucleotide - reduced | cytosol | 1.1.1.35 | WP_092437134.1 | -
HACD6i: 3-hydroxyacyl-CoA dehydrogenase (3-oxotetradecanoyl-CoA) | (S)-3-Hydroxytetradecanoyl-CoA + Nicotinamide adenine dinucleotide => 3-Oxotetradecanoyl-CoA + H+ + Nicotinamide adenine dinucleotide - reduced | cytosol | 1.1.1.35 | WP_092437134.1 | -
HACD8i: 3-hydroxyacyl-CoA dehydrogenase (3-oxooctadecanoyl-CoA) | (S)-3-Hydroxyoctadecanoyl-CoA + Nicotinamide adenine dinucleotide => 3-Oxooctadecanoyl-CoA + H+ + Nicotinamide adenine dinucleotide - reduced | cytosol | 1.1.1.35 | WP_092437134.1 | -
ACACT8r: Acetyl-CoA acyltransferase (hexadecanoyl-CoA), (r) | 3-Oxooctadecanoyl-CoA + Coenzyme A <=> Acetyl-CoA + Palmitoyl-CoA (n-C16:0CoA) | cytosol | - | - | -
ACACT7r: Acetyl-CoA C-acyltransferase (tetradecanoyl-CoA) (r) | Acetyl-CoA + Tetradecanoyl-CoA (n-C14:0CoA) <=> 3-Oxohexadecanoyl-CoA + Coenzyme A | cytosol | 2.3.1.9 | - | -
HACD7: 3-hydroxyacyl-CoA dehydrogenase (3-oxohexadecanoyl-CoA) | 3-Oxohexadecanoyl-CoA + H+ + Nicotinamide adenine dinucleotide - reduced <=> (S)-3-Hydroxyhexadecanoyl-CoA + Nicotinamide adenine dinucleotide | cytosol | 1.1.1.35 | - | -
HACD7i: 3-hydroxyacyl-CoA dehydrogenase (3-oxohexadecanoyl-CoA) | (S)-3-Hydroxyhexadecanoyl-CoA + Nicotinamide adenine dinucleotide => 3-Oxohexadecanoyl-CoA + H+ + Nicotinamide adenine dinucleotide - reduced | cytosol | 1.1.1.35 | WP_092437134.1 | -
ACCOAC: Acetyl-CoA carboxylase | Acetyl-CoA + ATP + Bicarbonate => ADP + H+ + Malonyl-CoA + Phosphate | cytosol | 6.4.1.2 | WP_092434373.1 and WP_092437440.1 | -
MCOATA: Malonyl-CoA-ACP transacylase | Acyl carrier protein + Malonyl-CoA <=> Coenzyme A + Malonyl-[acyl-carrier protein] | cytosol | 2.3.1.86 | WP_092436490.1 | -
KAS14: Beta-ketoacyl-ACP synthase | Acetyl-ACP + H+ + Malonyl-[acyl-carrier protein] => Acyl carrier protein + Acetoacetyl-ACP + CO2 | cytosol | 2.3.1.86 | WP_092435333.1 or WP_092437815.1 or WP_092439296.1 or (WP_092437815.1 and WP_092439296.1) | -
ACOATA: Acetyl-CoA ACP transacylase | Acyl carrier protein + Acetyl-CoA <=> Acetyl-ACP + Coenzyme A | cytosol | 2.3.1.86 | WP_092435333.1 or WP_092437815.1 or WP_092439296.1 or WP_092440909.1 or (WP_092437851.1 and WP_092439296.1) or (WP_092437851.1 and WP_092440123.1) | -
KAS15: Beta-ketoacyl-ACP synthase (2) | Acetyl-CoA + H+ + Malonyl-[acyl-carrier protein] => Acetoacetyl-ACP + CO2 + Coenzyme A | cytosol | 2.3.1.180 | WP_092435333.1 or WP_092437815.1 or WP_092439296.1 or WP_092440123.1 or WP_092440909.1 or (WP_092437815.1 and WP_092439296.1) | -
KAS16: 3-hydroxy-myristoyl-ACP synthesis | Dodecanoyl-ACP (n-C12:0ACP) + 2 H+ + Malonyl-[acyl-carrier protein] + Nicotinamide adenine dinucleotide phosphate - reduced => (R)-3-Hydroxytetradecanoyl-[acyl-carrier protein] + Acyl carrier protein + CO2 + Nicotinamide adenine dinucleotide phosphate | cytosol | - | (WP_092436287.1 and WP_092437815.1 and WP_092439296.1) or (WP_092437815.1 and WP_092439296.1 and WP_092440127.1) | -
MACPD: Malonyl-ACP decarboxylase | H+ + Malonyl-[acyl-carrier protein] => Acetyl-ACP + CO2 | cytosol | 4.1.1.87 | WP_092435333.1 or WP_092437815.1 or WP_092439296.1 | -

Genes: WP_092436909.1, WP_092434373.1, WP_092437440.1, WP_092435638.1, WP_092440453.1, WP_092435333.1, WP_092437815.1, WP_092439296.1, WP_092440909.1, WP_092437851.1, WP_092440123.1, WP_092436905.1, WP_092437134.1, WP_092436287.1, WP_092440127.1, WP_092436490.1